Pathway: Lysosome - Crocodylus porosus (Australian saltwater crocodile)
KEGG pathway cpoo04142
Organism: Crocodylus porosus (Australian saltwater crocodile) (Eukaryotes > Animals > Reptiles > Crocodylia)
Projected from a reference pathway through KEGG orthologs, so not all of it need apply to this organism.
Class: Cellular Processes > Transport and catabolism

Lysosomes are membrane-delimited organelles in animal cells serving as the cell's main digestive compartment to which all sorts of macromolecules are delivered for degradation. They contain more than 40 hydrolases in an acidic environment (pH of about 5). After synthesis in the ER, lysosomal enzymes are decorated with mannose-6-phosphate residues, which are recognized by mannose-6-phosphate receptors in the trans-Golgi network. They are packaged into clathrin-coated vesicles and are transported to late endosomes. Substances for digestion are acquired by the lysosomes via a series of processes including endocytosis, phagocytosis, and autophagy.

Genes:
CTSC (109305553): dipeptidyl peptidase 1 [K01275; EC 3.4.14.1]
TPP1 (109305562): tripeptidyl-peptidase 1 [K01279; EC 3.4.14.9]
SMPD1 (109305570): sphingomyelin phosphodiesterase [K12350; EC 3.1.4.12]
AP1S2 (109306026): AP-1 complex subunit sigma-2 isoform X1 [K12394]
TLR8 (109306064): toll-like receptor 8 [K10170]
109306065: toll-like receptor 8 [K10170]
TLR7 (109306066): toll-like receptor 7 [K05404]
LAMP1 (109306294): lysosome-associated membrane glycoprotein 1 [K06528]
CLN5 (109306432): ceroid-lipofuscinosis neuronal protein 5 [K12390]
LAMTOR1 (109306861): ragulator complex protein LAMTOR1 [K20397]
ATP6V1G3 (109307050): V-type proton ATPase subunit G 3 [K02152]
MCOLN3 (109307334): mucolipin-3 isoform X1 [K04994]
MCOLN2 (109307336): mucolipin-2 isoform X1 [K04993]
DNASE2B (109307345): deoxyribonuclease-2-beta [K01158; EC 3.1.22.1]
ATP6V0B (109307392): V-type proton ATPase 21 kDa proteolipid subunit [K03661]
HEXB (109307690): beta-hexosaminidase subunit beta [K12373; EC 3.2.1.52]
WDR7 (109307718): WD repeat-containing protein 7 isoform X1 [K24738]
SLC38A9 (109307915): sodium-coupled neutral amino acid transporter 9 isoform X1 [K14995]
ARSB (109307999): arylsulfatase B isoform X1 [K01135; EC 3.1.6.12]
AP3B1 (109308004): AP-3 complex subunit beta-1 isoform X1 [K12397]
LAMP3 (109308473): lysosome-associated membrane glycoprotein 3 [K06562]
109308487: uncharacterized protein LOC109308487 [K12307]
AP2M1 (109308504): AP-2 complex subunit mu isoform X1 [K11826]
AP1S3 (109308637): AP-1 complex subunit sigma-3 [K12395]
CLN6 (109308792): ceroid-lipofuscinosis neuronal protein 6 [K12359]
SPG11 (109308794): spatacsin [K19026]
AP3B2 (109308831): AP-3 complex subunit beta-2 isoform X1 [K12397]
HEXA (109308844): beta-hexosaminidase subunit alpha [K12373; EC 3.2.1.52]
VPS13C (109308936): vacuolar protein sorting-associated protein 13C isoform X1 [K19525]
AP4E1 (109309022): AP-4 complex subunit epsilon-1 isoform X1 [K12400]
DMXL2 (109309028): dmX-like protein 2 isoform X1 [K24155]
BLOC1S6 (109309057): biogenesis of lysosome-related organelles complex 1 subunit 6 [K20188]
CTSH (109309243): pro-cathepsin H [K01366; EC 3.4.22.16]
MFSD8 (109309322): major facilitator superfamily domain-containing protein 8 [K12307]
HGSNAT (109309427): heparan-alpha-glucosaminide N-acetyltransferase isoform X1 [K10532; EC 2.3.1.78]
SCARB2 (109309474): lysosome membrane protein 2 [K12384]
CTSO (109309699): cathepsin O isoform X1 [K01374; EC 3.4.22.42]
AGA (109309774): N(4)-(beta-N-acetylglucosaminyl)-L-asparaginase [K01444; EC 3.5.1.26]
109309921: oxysterol-binding protein-related protein 3-like [K20463]
ATP6V0E1 (109310016): V-type proton ATPase subunit e 1 [K02153]
GM2A (109310182): ganglioside GM2 activator [K12383]
109310184: proton-coupled amino acid transporter 1-like isoform X1 [K14209]
CLTB (109310232): clathrin light chain B isoform X1 [K04645]
PLA2G15 (109310385): group XV phospholipase A2 [K06129; EC 3.1.1.5]
109310441: lysosomal protective protein-like [K13289; EC 3.4.16.5]
VPS35 (109310559): vacuolar protein sorting-associated protein 35 [K18468]
MEAK7 (109310667): TLD domain-containing protein 1 isoform X1 [K27947]
GALNS (109310712): N-acetylgalactosamine-6-sulfatase isoform X1 [K01132; EC 3.1.6.4]
AP1G1 (109310755): AP-1 complex subunit gamma-1 isoform X1 [K12391]
GLA (109310928): alpha-galactosidase A isoform X1 [K01189; EC 3.2.1.22]
ARL8B (109311152): ADP-ribosylation factor-like protein 8B [K07955]
SUMF1 (109311158): sulfatase-modifying factor 1 isoform X1 [K13444; EC 1.8.3.7]
MITF (109311178): microphthalmia-associated transcription factor isoform X1 [K09455]
RAB7A (109311285): ras-related protein Rab-7a [K07897; EC 3.6.5.2]
LAPTM4A (109311615): lysosomal-associated transmembrane protein 4A isoform X1 [K12387]
ATP6V1C2 (109311648): V-type proton ATPase subunit C 2 [K02148]
CLN8 (109311704): protein CLN8 [K12360]
109311705: protein CLN8-like [K12360]
109311789: beta-galactosidase-like isoform X1 [K12309; EC 3.2.1.23]
SLC17A5 (109311800): sialin [K12301]
RRAGD (109311862): ras-related GTP-binding protein D [K16186]
CD164 (109311925): sialomucin core protein 24 [K06546]
FIG4 (109311929): polyphosphoinositide phosphatase [K22913; EC 3.1.3.-]
NCOA7 (109311993): nuclear receptor coactivator 7 isoform X1 [K25442]
CTSB (109312056): cathepsin B [K01363; EC 3.4.22.1]
OSTM1 (109312137): osteopetrosis-associated transmembrane protein 1 [K23863]
BORCS8 (109312333): BLOC-1-related complex subunit 8 [K20822]
KXD1 (109312351): kxDL motif-containing protein 1 [K20818]
AP1M1 (109312382): AP-1 complex subunit mu-1 [K12393]
VPS26A (109312470): vacuolar protein sorting-associated protein 26A [K18466]
PSAP (109312483): LOW QUALITY PROTEIN: prosaposin [K12382]
109312484: prosaposin-like isoform X1 [K12382]
109312536: lysosomal acid lipase/cholesteryl ester hydrolase-like [K01052; EC 3.1.1.13]
109312537: lysosomal acid lipase/cholesteryl ester hydrolase-like [K01052; EC 3.1.1.13]
SLC29A3 (109312554): equilibrative nucleoside transporter 3 [K15014]
VPS33A (109312636): vacuolar protein sorting-associated protein 33A [K20182]
VPS29 (109312646): vacuolar protein sorting-associated protein 29 isoform X1 [K18467]
ABCB9 (109312697): ATP-binding cassette sub-family B member 9 isoform X1 [K05656]
ATP6V0A2 (109312718): V-type proton ATPase 116 kDa subunit a [K02154]
VPS41 (109312737): vacuolar protein sorting-associated protein 41 homolog isoform X1 [K20184]
SNAP29 (109312798): synaptosomal-associated protein 29 [K08509]
CLTCL1 (109312799): clathrin heavy chain 2 isoform X1 [K04646]
AP1B1 (109312937): AP-1 complex subunit beta-1 isoform X1 [K12392]
SLC15A4 (109312992): solute carrier family 15 member 4 [K14638]
TPCN1 (109313024): two pore calcium channel protein 1 [K16896]
TTI1 (109313107): TELO2-interacting protein 1 homolog [K20403]
CTSA (109313296): lysosomal protective protein [K13289; EC 3.4.16.5]
ROGDI (109313355): protein rogdi homolog [K24628]
STX17 (109313362): syntaxin-17 [K08491]
TELO2 (109313390): telomere length regulation protein TEL2 homolog isoform X1 [K11137]
CLCN7 (109313468): H(+)/Cl(-) exchange transporter 7 [K05016]
LITAF (109313506): lipopolysaccharide-induced tumor necrosis factor-alpha factor [K19363]
NAGPA (109313532): N-acetylglucosamine-1-phosphodiester alpha-N-acetylglucosaminidase [K01125; EC 3.1.4.45]
ATP6V0C (109313533): V-type proton ATPase 16 kDa proteolipid subunit [K02155]
LAMP2 (109313575): lysosome-associated membrane glycoprotein 2 isoform X1 [K06528]
IDS (109313625): iduronate 2-sulfatase isoform X1 [K01136; EC 3.1.6.13]
VAMP7 (109313651): vesicle-associated membrane protein 7 [K08515]
109313669: ras-related GTP-binding protein A [K16185]
ATP6V1G1 (109313848): V-type proton ATPase subunit G 1 isoform X1 [K02152]
SLC2A6 (109313986): solute carrier family 2, facilitated glucose transporter member 6 [K08144]
ABCA2 (109314102): ATP-binding cassette sub-family A member 2 [K05642]
MTOR (109314475): serine/threonine-protein kinase mTOR isoform X1 [K07203; EC 2.7.11.1]
GGA2 (109314594): ADP-ribosylation factor-binding protein GGA2 [K12404]
MLST8 (109314612): target of rapamycin complex subunit LST8 [K08266]
109314734: lysosomal alpha-glucosidase-like [K12316; EC 3.2.1.20]
AP5Z1 (109314813): AP-5 complex subunit zeta-1 [K19025]
SGSH (109314896): N-sulphoglucosamine sulphohydrolase isoform X1 [K01565; EC 3.10.1.1]
RPTOR (109314901): regulatory-associated protein of mTOR isoform X1 [K07204]
ABCA5 (109314942): ATP-binding cassette sub-family A member 5 [K05648]
ARSG (109314949): arylsulfatase G isoform X1 [K12381; EC 3.1.6.-]
GGA3 (109315059): ADP-ribosylation factor-binding protein GGA3 isoform X1 [K12404]
GAA (109315191): lysosomal alpha-glucosidase [K12316; EC 3.2.1.20]
BLOC1S5 (109315406): biogenesis of lysosome-related organelles complex 1 subunit 5 [K20187]
109315502: cathepsin E-A-like [K01382; EC 3.4.23.34]
GNS (109315540): N-acetylglucosamine-6-sulfatase [K01137; EC 3.1.6.14]
ATP6AP1 (109315644): V-type proton ATPase subunit S1 [K03662]
109315652: hyaluronidase-1-like [K01197; EC 3.2.1.35]
109315653: hyaluronidase-4-like [K01197; EC 3.2.1.35]
SPAM1 (109315654): hyaluronidase PH-20 [K01197; EC 3.2.1.35]
109315655: ADP-ribosylation factor-like protein 8B [K07955]
DTNBP1 (109315780): dysbindin isoform X1 [K20189]
M6PR (109316231): cation-dependent mannose-6-phosphate receptor [K10089]
BORCS5 (109316311): BLOC-1-related complex subunit 5 [K20819]
BLOC1S4 (109316429): biogenesis of lysosome-related organelles complex 1 subunit 4 [K08366]
ATP6V1E1 (109316450): V-type proton ATPase subunit E 1 [K02150]
ATP6V0A4 (109316540): V-type proton ATPase 116 kDa subunit a isoform X1 [K02154]
GNPTAB (109316551): N-acetylglucosamine-1-phosphotransferase subunits alpha/beta [K08239; EC 2.7.8.17]
GGA1 (109316643): ADP-ribosylation factor-binding protein GGA1 [K12404]
NAGA (109316752): alpha-N-acetylgalactosaminidase isoform X1 [K01204; EC 3.2.1.49]
AP2B1 (109316989): AP-2 complex subunit beta isoform X1 [K11825]
GUSB (109317061): beta-glucuronidase [K01195; EC 3.2.1.31]
CLTC (109317174): clathrin heavy chain 1 isoform X1 [K04646]
CTNS (109317206): cystinosin [K12386]
VAMP8 (109317378): vesicle-associated membrane protein 8 [K08512]
AP3M2 (109317393): AP-3 complex subunit mu-2 isoform X1 [K12398]
ATP6V1B2 (109317440): V-type proton ATPase subunit B, brain isoform [K02147]
LAMTOR5 (109317531): ragulator complex protein LAMTOR5 [K16344]
SORT1 (109317552): sortilin isoform X1 [K12388]
ARL8A (109317600): ADP-ribosylation factor-like protein 8A isoform X1 [K07955]
CTSE (109317695): cathepsin E [K01382; EC 3.4.23.34]
TFEB (109317782): transcription factor EB [K15590]
109317783: transcription factor EB-like [K15590]
AP4B1 (109317856): AP-4 complex subunit beta-1 [K12401]
VPS26B (109317930): vacuolar protein sorting-associated protein 26B [K18466]
NPC1 (109318009): Niemann-Pick C1 protein [K12385]
OSBPL1A (109318054): oxysterol-binding protein-related protein 1 isoform X1 [K20174]
VPS11 (109318105): vacuolar protein sorting-associated protein 11 homolog [K20179]
TCIRG1 (109318223): V-type proton ATPase 116 kDa subunit a [K02154]
HYAL3 (109318255): hyaluronidase-3 [K01197; EC 3.2.1.35]
HYAL1 (109318290): hyaluronidase-1 [K01197; EC 3.2.1.35]
HYAL2 (109318293): hyaluronidase-2 [K01197; EC 3.2.1.35]
PPT1 (109318370): palmitoyl-protein thioesterase 1 [K01074; EC 3.1.2.22]
FUCA1 (109318378): tissue alpha-L-fucosidase [K01206; EC 3.2.1.51]
RRAGC (109318589): ras-related GTP-binding protein C [K16186]
LAPTM5 (109318648): lysosomal-associated transmembrane protein 5 [K12387]
ATP6V1H (109318685): V-type proton ATPase subunit H [K02144]
CTSZ (109318706): cathepsin Z [K08568; EC 3.4.18.1]
OSBPL2 (109318820): oxysterol-binding protein-related protein 2 isoform X1 [K20174]
109318841: DEP domain-containing mTOR-interacting protein-like isoform X1 [K20402]
OSBPL7 (109318884): oxysterol-binding protein-related protein 7 isoform X1 [K20463]
BLOC1S3 (109319030): LOW QUALITY PROTEIN: biogenesis of lysosome-related organelles complex 1 subunit 3 [K20186]
ATP6V1A (109319171): V-type proton ATPase catalytic subunit A [K02145; EC 7.1.2.2]
LAMP5 (109319493): lysosome-associated membrane glycoprotein 5 [K28774]
109319539: uncharacterized protein LOC109319539 isoform X1 [K01444; EC 3.5.1.26]
SLC29A1 (109319850): equilibrative nucleoside transporter 1 [K15014]
IGF2R (109320066): cation-independent mannose-6-phosphate receptor [K06564]
ATP6V0D2 (109320094): V-type proton ATPase subunit d 2 isoform X1 [K02146]
FUCA2 (109320160): plasma alpha-L-fucosidase [K01206; EC 3.2.1.51]
ATP6V0A1 (109320368): V-type proton ATPase 116 kDa subunit a isoform X1 [K02154]
109320445: cathepsin L1-like [K01365; EC 3.4.22.15]
109320466: duodenase-1-like isoform X1 [K01319; EC 3.4.21.20]
AP5M1 (109320669): AP-5 complex subunit mu-1 isoform X1 [K19023]
LAPTM4B (109320705): lysosomal-associated transmembrane protein 4B [K12387]
109320798: AP-2 complex subunit alpha-1-like isoform X1 [K11824]
109320799: AP-2 complex subunit alpha-2 isoform X1 [K11824]
AP4S1 (109320945): AP-4 complex subunit sigma-1 [K12403]
ACP2 (109320951): lysosomal acid phosphatase [K14410; EC 3.1.3.2]
ATP6V1D (109321023): V-type proton ATPase subunit D [K02149]
ZFYVE26 (109321081): zinc finger FYVE domain-containing protein 26 isoform X1 [K19027]
TPCN2 (109321101): two pore calcium channel protein 2 [K14077]
ATP6V1C1 (109321156): V-type proton ATPase subunit C 1 isoform X1 [K02148]
CTSD (109321190): cathepsin D [K01379; EC 3.4.23.5]
VPS39 (109321290): vam6/Vps39-like protein [K20183]
OSBPL5 (109321331): oxysterol-binding protein-related protein 5 isoform X1 [K20464]
VPS18 (109321353): vacuolar protein sorting-associated protein 18 homolog [K20181]
NPC2 (109321476): epididymal secretory protein E1 [K13443]
DEPTOR (109321558): DEP domain-containing mTOR-interacting protein [K20402]
GALC (109321658): galactocerebrosidase isoform X1 [K01202; EC 3.2.1.46]
LGMN (109321700): legumain [K01369; EC 3.4.22.34]
ASAH1 (109321837): acid ceramidase [K12348; EC 3.5.1.23]
109321847: vesicle-associated membrane protein 8-like [K08512]
LAMTOR3 (109322120): ragulator complex protein LAMTOR3 [K04370]
MANBA (109322232): beta-mannosidase [K01192; EC 3.2.1.25]
TLR3 (109322334): toll-like receptor 3 isoform X1 [K05401]
NAGLU (109322443): alpha-N-acetylglucosaminidase [K01205; EC 3.2.1.50]
SLC11A1 (109322504): natural resistance-associated macrophage protein 1 [K12347]
GPR155 (109322628): integral membrane protein GPR155 isoform X1 [K28455]
PIKFYVE (109322909): 1-phosphatidylinositol 3-phosphate 5-kinase isoform X1 [K00921; EC 2.7.1.150]
PLEKHM1 (109323047): pleckstrin homology domain-containing family M member 1 [K23282]
OSBPL6 (109323083): oxysterol-binding protein-related protein 6 isoform X1 [K20463]
109323209: tetraspanin-7-like isoform X1 [K06497]
AP3S1 (109323287): AP-3 complex subunit sigma-1 [K12399]
VPS13A (109323405): vacuolar protein sorting-associated protein 13A isoform X1 [K19525]
IDUA (109323410): alpha-L-iduronidase isoform X1 [K01217; EC 3.2.1.76]
DMXL1 (109323420): dmX-like protein 1 isoform X1 [K24155]
TMEM175 (109323468): endosomal/lysomomal potassium channel TMEM175 [K24915]
CLTA (109323661): clathrin light chain A isoform X1 [K04644]
109323678: cathepsin L1 [K01365; EC 3.4.22.15]
LAMTOR2 (109323743): ragulator complex protein LAMTOR2 [K20398]
BORCS7 (109323821): BLOC-1-related complex subunit 7 [K20821]
AP3M1 (109323908): AP-3 complex subunit mu-1 [K12398]
LIPA (109324008): lysosomal acid lipase/cholesteryl ester hydrolase [K01052; EC 3.1.1.13]
109324285: lysosomal acid lipase/cholesteryl ester hydrolase-like isoform X1 [K01052; EC 3.1.1.13]
BLOC1S2 (109324288): biogenesis of lysosome-related organelles complex 1 subunit 2 [K16750]
109324298: heparan-alpha-glucosaminide N-acetyltransferase-like [K10532; EC 2.3.1.78]
ENTPD4 (109324563): ectonucleoside triphosphate diphosphohydrolase 4 isoform X1 [K12305; EC 3.6.1.6]
OSBP (109324628): oxysterol-binding protein 1 [K20456]
GBA1 (109324801): glucosylceramidase isoform X1 [K01201; EC 3.2.1.45]
CTSK (109324822): cathepsin K [K01371; EC 3.4.22.38]
AP3D1 (109324918): AP-3 complex subunit delta-1 [K12396]

Compounds on the reference map, across all species:
ATP; ADP

Related pathways:
Other glycan degradation; Glycosaminoglycan degradation; SNARE interactions in vesicular transport; Autophagy - animal; Endocytosis; Phagosome; mTOR signaling pathway; Toll-like receptor signaling pathway
